Ribosome - Enterococcus silesiacus
KEGG pathway ess03010
Organism: Enterococcus silesiacus (Prokaryotes > Bacteria > Bacilli > Enterococcus)
The steps and any description are KEGG's general ones. This genome's genes are matched to them by orthology.
Class: Genetic Information Processing > Translation

Genes
* ATZ33_04220: 30S ribosomal protein S1 [K02945]
* ATZ33_05245: 30S ribosomal protein S2 [K02967]
* ATZ33_11410: 30S ribosomal protein S3 [K02982]
* ATZ33_12470: 30S ribosomal protein S4 [K02986]
* ATZ33_11355: 30S ribosomal protein S5 [K02988]
* ATZ33_13500: 30S ribosomal protein S6 [K02990]
* ATZ33_11545: 30S ribosomal protein S7 [K02992]
* ATZ33_11370: 30S ribosomal protein S8 [K02994]
* ATZ33_14195: 30S ribosomal protein S9 [K02996]
* ATZ33_11445: 30S ribosomal protein S10 [K02946]
* ATZ33_11315: 30S ribosomal protein S11 [K02948]
* ATZ33_11550: 30S ribosomal protein S12 [K02950]
* ATZ33_11320: 30S ribosomal protein S13 [K02952]
* rpsN (ATZ33_11375): 30S ribosomal protein S14 [K02954]
* ATZ33_01120: 30S ribosomal protein S14 [K02954]
* ATZ33_12435: 30S ribosomal protein S15 [K02956]
* rpsP (ATZ33_04095): 30S ribosomal protein S16 [K02959]
* ATZ33_11395: 30S ribosomal protein S17 [K02961]
* ATZ33_13490: 30S ribosomal protein S18 [K02963]
* ATZ33_11420: 30S ribosomal protein S19 [K02965]
* ATZ33_05510: 30S ribosomal protein S20 [K02968]
* ATZ33_05450: 30S ribosomal protein S21 [K02970]
* ATZ33_08785: 50S ribosomal protein L1 [K02863]
* rplB (ATZ33_11425): 50S ribosomal protein L2 [K02886]
* ATZ33_11440: 50S ribosomal protein L3 [K02906]
* ATZ33_11435: 50S ribosomal protein L4 [K02926]
* ATZ33_11380: 50S ribosomal protein L5 [K02931]
* ATZ33_11365: 50S ribosomal protein L6 [K02933]
* rplL (ATZ33_08775): 50S ribosomal protein L7/L12 [K02935]
* ATZ33_13480: 50S ribosomal protein L9 [K02939]
* ATZ33_08780: 50S ribosomal protein L10 [K02864]
* ATZ33_08790: 50S ribosomal protein L11 [K02867]
* ATZ33_14190: 50S ribosomal protein L13 [K02871]
* ATZ33_11390: 50S ribosomal protein L14 [K02874]
* ATZ33_11345: 50S ribosomal protein L15 [K02876]
* ATZ33_11405: 50S ribosomal protein L16 [K02878]
* ATZ33_11305: 50S ribosomal protein L17 [K02879]
* ATZ33_11360: 50S ribosomal protein L18 [K02881]
* rplS (ATZ33_03510): 50S ribosomal protein L19 [K02884]
* ATZ33_16820: 50S ribosomal protein L20 [K02887]
* ATZ33_17240: 50S ribosomal protein L21 [K02888]
* ATZ33_11415: 50S ribosomal protein L22 [K02890]
* ATZ33_11430: 50S ribosomal protein L23 [K02892]
* ATZ33_11385: 50S ribosomal protein L24 [K02895]
* ATZ33_16275: 50S ribosomal protein L25 [K02897]
* ATZ33_17250: 50S ribosomal protein L27 [K02899]
* ATZ33_12770: 50S ribosomal protein L28 [K02902]
* ATZ33_11400: 50S ribosomal protein L29 [K02904]
* ATZ33_11350: 50S ribosomal protein L30 [K02907]
* rpmE2 (ATZ33_02435): 50S ribosomal protein L31 type B [K02909]
* ATZ33_03030: 50S ribosomal protein L32 [K02911]
* ATZ33_08855: 50S ribosomal protein L33 [K02913]
* ATZ33_09390: 50S ribosomal protein L33 [K02913]
* ATZ33_13650: 50S ribosomal protein L34 [K02914]
* rpmI (ATZ33_16815): 50S ribosomal protein L35 [K02916]
* ATZ33_11325: 50S ribosomal protein L36 [K02919]
* ATZ33_03050: 16S ribosomal RNA [K01977]
* ATZ33_03055: 23S ribosomal RNA [K01980]
* ATZ33_13995: 23S ribosomal RNA [K01980]
* ATZ33_03060: 5S ribosomal RNA [K01985]
* ATZ33_14000: 5S ribosomal RNA [K01985]
* ATZ33_09580: 5S ribosomal RNA [K01985]
